L-histidine degradation VI in Hypericibacter adhaerens
Subsystem of Hypericibacter-adhaerens (paromita98/RECONSTRUCTION-OF-GENOME-SCALE-METABOLIC-MODEL), a genome-scale metabolic model of Hypericibacter adhaerens. It holds 3 reactions and 4 genes.

- L-Histidine => NH3 + Urocanate in the cytosol. L-histidine ammonia-lyase (urocanate-forming) (EC 4.3.1.3), encoded by NZ_CP042582_1_1887181_1885676 or NZ_CP042582_1_5180079_5178592.
- H2O + Urocanate => H+ + 4-Imidazolone-5-propanoate in the cytosol. 4,5-Dihydro-4-oxo-5-imidazolepropanoate hydro-lyase (EC 4.2.1.49), encoded by NZ_CP042582_1_1873028_1871382.
- H2O + H+ + 4-Imidazolone-5-propanoate => N-Formimino-L-glutamate in the cytosol. 4-imidazolone-5-propanoate amidohydrolase (EC 3.5.2.7), encoded by NZ_CP042582_1_1877009_1875813.